Pathway: Porphyrin metabolism - Pseudonocardia petroleophila
KEGG pathway ppel00860
Organism: Pseudonocardia petroleophila (Prokaryotes > Bacteria > Actinomycetota > Pseudonocardia)
Derived from the reference map by orthology, which does not show that the pathway is active here.
Class: Metabolism > Metabolism of cofactors and vitamins

[Cobalamin biosynthesis, cobyrinate a,c-diamide => cobalamin (module M00122, complete in this genome)]
(1) Cob(II)yrinate a,c diamide => Adenosyl cobyrinate a,c diamide. 2 ATP + 2 Cob(II)yrinate a,c diamide + [Reduced NADPH---hemoprotein reductase] <=> 2 Triphosphate + 2 Adenosyl cobyrinate a,c diamide + [Oxidized NADPH---hemoprotein reductase] (R12184, EC 2.5.1.17). Catalysed by cob(I)alamin adenosyltransferase: H6H00_13965; cob(I)alamin adenosyltransferase: cobO (H6H00_17480).
(2) Adenosyl cobyrinate a,c diamide => Adenosyl cobyrinate hexaamide. Adenosyl cobyrinate a,c diamide + 4 L-Glutamine + 4 ATP + 4 H2O <=> Adenosyl cobyrinate hexaamide + 4 L-Glutamate + 4 Orthophosphate + 4 ADP (R05225, EC 6.3.5.10). Catalysed by adenosylcobyric acid synthase: H6H00_17470.
(3) Adenosyl cobyrinate hexaamide => Adenosyl cobinamide. ATP + Adenosyl cobyrinate hexaamide + (R)-1-Aminopropan-2-ol <=> ADP + Orthophosphate + Adenosyl cobinamide (R07302, EC 6.3.1.10). Catalysed by adenosylcobinamide-phosphate synthase: H6H00_17460.
(4) Adenosyl cobinamide => Adenosyl cobinamide phosphate. Adenosyl cobinamide + ATP <=> Adenosyl cobinamide phosphate + ADP (R05221, EC 2.7.1.156). Catalysed by adenosylcobinamide kinase / adenosylcobinamide-phosphate guanylyltransferase: H6H00_17685. Alternatively: Adenosyl cobinamide + GTP <=> Adenosyl cobinamide phosphate + GDP (R06558, EC 2.7.1.156). Catalysed by adenosylcobinamide kinase / adenosylcobinamide-phosphate guanylyltransferase: H6H00_17685.
- Alternative to steps 3-4: Adenosyl cobyrinate hexaamide => Adenosyl cobinamide phosphate. Adenosyl cobyrinate hexaamide + D-1-Aminopropan-2-ol O-phosphate + ATP <=> Adenosyl cobinamide phosphate + ADP + Orthophosphate (R06529, EC 6.3.1.10). Catalysed by adenosylcobinamide-phosphate synthase: H6H00_17460.
(5) Adenosyl cobinamide phosphate => Adenosine-GDP-cobinamide. Adenosyl cobinamide phosphate + GTP <=> Adenosine-GDP-cobinamide + Diphosphate (R05222, EC 2.7.7.62). Catalysed by adenosylcobinamide kinase / adenosylcobinamide-phosphate guanylyltransferase: H6H00_17685.
(6) New starting compound: Dimethylbenzimidazole => N1-(5-Phospho-alpha-D-ribosyl)-5,6-dimethylbenzimidazole. Nicotinate D-ribonucleotide + Dimethylbenzimidazole <=> Nicotinate + N1-(5-Phospho-alpha-D-ribosyl)-5,6-dimethylbenzimidazole + H+ (R04148, EC 2.4.2.21). Catalysed by nicotinate-nucleotide--dimethylbenzimidazole phosphoribosyltransferase: H6H00_17680, cobT (H6H00_17555).
(7) N1-(5-Phospho-alpha-D-ribosyl)-5,6-dimethylbenzimidazole => alpha-Ribazole. N1-(5-Phospho-alpha-D-ribosyl)-5,6-dimethylbenzimidazole + H2O <=> alpha-Ribazole + Orthophosphate (R04594, EC 3.1.3.73). Catalysed by ribonuclease H / adenosylcobalamin/alpha-ribazole phosphatase: H6H00_26595.
(8) Adenosine-GDP-cobinamide + alpha-Ribazole => Cobamide coenzyme. Cobamide coenzyme + GMP <=> Adenosine-GDP-cobinamide + alpha-Ribazole (R05223, EC 2.7.8.26). Catalysed by adenosylcobinamide-GDP ribazoletransferase: H6H00_17675.

[Heme biosynthesis, bacteria, glutamyl-tRNA => coproporphyrin III => heme (module M00926, complete in this genome)]
(1) L-Glutamyl-tRNA(Glu) => (S)-4-Amino-5-oxopentanoate. L-Glutamyl-tRNA(Glu) + NADPH + H+ <=> (S)-4-Amino-5-oxopentanoate + tRNA(Glu) + NADP+ (R04109, EC 1.2.1.70). Catalysed by glutamyl-tRNA reductase: H6H00_11315.
(2) (S)-4-Amino-5-oxopentanoate => 5-Aminolevulinate. 5-Aminolevulinate <=> (S)-4-Amino-5-oxopentanoate (R02272, EC 5.4.3.8). Catalysed by glutamate-1-semialdehyde 2,1-aminomutase: hemL (H6H00_11345), H6H00_15000.
(3) 5-Aminolevulinate => Porphobilinogen. 2 5-Aminolevulinate <=> Porphobilinogen + 2 H2O (R00036, EC 4.2.1.24). Catalysed by porphobilinogen synthase: hemB (H6H00_11330).
(4) Porphobilinogen => Hydroxymethylbilane. 4 Porphobilinogen + H2O <=> Hydroxymethylbilane + 4 Ammonia (R00084, EC 2.5.1.61). Catalysed by hydroxymethylbilane synthase: hemC (H6H00_11320).
(5) Hydroxymethylbilane => Uroporphyrinogen III. Hydroxymethylbilane <=> Uroporphyrinogen III + H2O (R03165, EC 4.2.1.75). Catalysed by uroporphyrinogen-III synthase: H6H00_03220; uroporphyrinogen III methyltransferase / synthase: H6H00_11325.
(6) Uroporphyrinogen III => Coproporphyrinogen III. Uroporphyrinogen III <=> Coproporphyrinogen III + 4 CO2 (R03197, EC 4.1.1.37). Catalysed by uroporphyrinogen decarboxylase: hemE (H6H00_27005).
(7) Coproporphyrinogen III => Coproporphyrin III. Coproporphyrinogen III + 3 Oxygen <=> Coproporphyrin III + 3 Hydrogen peroxide (R04178, EC 1.3.3.15). Catalysed by protoporphyrinogen/coproporphyrinogen III oxidase: hemG (H6H00_27000).
(8) Coproporphyrin III => Fe-coproporphyrin III. Fe-coproporphyrin III + 2 H+ <=> Coproporphyrin III + Fe2+ (R11329, EC 4.99.1.9). Catalysed by protoporphyrin/coproporphyrin ferrochelatase: H6H00_23275.
(9) Fe-coproporphyrin III => Heme. Fe-coproporphyrin III + 2 Hydrogen peroxide <=> Heme + 2 CO2 + 4 H2O (R11522, EC 1.3.98.5). Catalysed by hydrogen peroxide-dependent heme synthase: H6H00_26995.

[Siroheme biosynthesis, glutamyl-tRNA => siroheme (module M00846, complete in this genome)]
(1) L-Glutamyl-tRNA(Glu) => (S)-4-Amino-5-oxopentanoate. Reaction R04109 (H6H00_11315), as in step 1 of module M00926.
(2) (S)-4-Amino-5-oxopentanoate => 5-Aminolevulinate. Reaction R02272 (hemL, H6H00_15000), as in step 2 of module M00926.
(3) 5-Aminolevulinate => Porphobilinogen. Reaction R00036 (hemB), as in step 3 of module M00926.
(4) Porphobilinogen => Hydroxymethylbilane. Reaction R00084 (hemC), as in step 4 of module M00926.
(5) Hydroxymethylbilane => Uroporphyrinogen III. Reaction R03165 (H6H00_03220, H6H00_11325), as in step 5 of module M00926.
(6) Uroporphyrinogen III => Precorrin 2. 2 S-Adenosyl-L-methionine + Uroporphyrinogen III <=> 2 S-Adenosyl-L-homocysteine + Precorrin 2 (R03194, EC 2.1.1.107). Catalysed by uroporphyrin-III C-methyltransferase / precorrin-2 dehydrogenase / sirohydrochlorin ferrochelatase: cobA (H6H00_17525); uroporphyrinogen III methyltransferase / synthase: H6H00_11325.
(7) Precorrin 2 => Sirohydrochlorin. Precorrin 2 + NAD+ <=> Sirohydrochlorin + NADH + H+ (R03947, EC 1.3.1.76). Catalysed by uroporphyrin-III C-methyltransferase / precorrin-2 dehydrogenase / sirohydrochlorin ferrochelatase: cobA.
(8) Sirohydrochlorin => Siroheme. Siroheme + 2 H+ <=> Fe2+ + Sirohydrochlorin (R02864, EC 4.99.1.4). Catalysed by uroporphyrin-III C-methyltransferase / precorrin-2 dehydrogenase / sirohydrochlorin ferrochelatase: cobA.

[Cobalamin biosynthesis, anaerobic, uroporphyrinogen III => sirohydrochlorin => cobyrinate a,c-diamide (module M00924, partly present)]
(1) Uroporphyrinogen III => Precorrin 2. Reaction R03194 (cobA, H6H00_11325), as in step 6 of module M00846.
(2) Precorrin 2 => Sirohydrochlorin. Reaction R03947 (cobA), as in step 7 of module M00846.
(3) Sirohydrochlorin => Cobalt-sirohydrochlorin. Sirohydrochlorin + Cobalt ion <=> Cobalt-sirohydrochlorin + 2 H+ (R05807, EC 4.99.1.3). Catalysed by sirohydrochlorin cobaltochelatase: H6H00_17520.
(4) Cobalt-sirohydrochlorin => Cobalt-factor III. Reaction R05808. No gene is listed for this step.
(5) Cobalt-factor III => Cobalt-precorrin 4. S-Adenosyl-L-methionine + Cobalt-factor III + Reduced acceptor <=> S-Adenosyl-L-homocysteine + Cobalt-precorrin 4 + Acceptor (R11580, EC 2.1.1.272). Catalysed by cobalt-precorrin 5A hydrolase / cobalt-factor III methyltransferase / precorrin-3B C17-methyltransferase: cobJ (H6H00_17510).
(6) Cobalt-precorrin 4 => Cobalt-precorrin 5A. Cobalt-precorrin 4 + S-Adenosyl-L-methionine <=> Cobalt-precorrin 5A + S-Adenosyl-L-homocysteine (R05810, EC 2.1.1.271). Catalysed by precorrin-4/cobalt-precorrin-4 C11-methyltransferase: cobM (H6H00_17500).
(7) Cobalt-precorrin 5A => Cobalt-precorrin 5B. Cobalt-precorrin 5A + H2O <=> Cobalt-precorrin 5B + Acetaldehyde (R07772, EC 3.7.1.12). Catalysed by cobalt-precorrin 5A hydrolase / cobalt-factor III methyltransferase / precorrin-3B C17-methyltransferase: cobJ.
(8) Cobalt-precorrin 5B => Cobalt-precorrin 6. Reaction R07773. No gene is listed for this step.
(9) Cobalt-precorrin 6 => Cobalt-dihydro-precorrin 6. Cobalt-precorrin 6 + NADH + H+ <=> Cobalt-dihydro-precorrin 6 + NAD+ (R05812, EC 1.3.1.106). Catalysed by precorrin-6A/cobalt-precorrin-6A reductase: H6H00_17940.
(10) Cobalt-dihydro-precorrin 6 => Cobalt-precorrin 7. Cobalt-dihydro-precorrin 6 + S-Adenosyl-L-methionine <=> Cobalt-precorrin 7 + S-Adenosyl-L-homocysteine + CO2 (R07774, EC 2.1.1.196). Catalysed by precorrin-6B C5,15-methyltransferase / cobalt-precorrin-6B C5,C15-methyltransferase: cbiE (H6H00_17505).
(11) Cobalt-precorrin 7 => Cobalt-precorrin 8. Cobalt-precorrin 7 + S-Adenosyl-L-methionine <=> Cobalt-precorrin 8 + S-Adenosyl-L-homocysteine (R07775, EC 2.1.1.289). Catalysed by precorrin-6B C5,15-methyltransferase / cobalt-precorrin-6B C5,C15-methyltransferase: cbiE.
(12) Cobalt-precorrin 8 <=> Cobyrinate (R05814, EC 5.4.99.60). Catalysed by precorrin-8X/cobalt-precorrin-8 methylmutase: H6H00_17515.
(13) Cobyrinate => Cob(II)yrinate a,c diamide. Cobyrinate + 2 L-Glutamine + 2 ATP + 2 H2O <=> Cob(II)yrinate a,c diamide + 2 L-Glutamate + 2 ADP + 2 Orthophosphate (R05815, EC 6.3.5.11). Catalysed by cobyrinic acid a,c-diamide synthase: H6H00_17490.

[Heme biosynthesis, plants and bacteria, glutamate => heme (module M00121, partly present)]
(1) L-Glutamate => L-Glutamyl-tRNA(Glu). tRNA(Glu) + L-Glutamate + ATP <=> L-Glutamyl-tRNA(Glu) + Diphosphate + AMP (R05578, EC 6.1.1.17). Catalysed by glutamyl-tRNA synthetase: H6H00_14630.
(2) L-Glutamyl-tRNA(Glu) => (S)-4-Amino-5-oxopentanoate. Reaction R04109 (H6H00_11315), as in step 1 of module M00926.
(3) (S)-4-Amino-5-oxopentanoate => 5-Aminolevulinate. Reaction R02272 (hemL, H6H00_15000), as in step 2 of module M00926.
(4) 5-Aminolevulinate => Porphobilinogen. Reaction R00036 (hemB), as in step 3 of module M00926.
(5) Porphobilinogen => Hydroxymethylbilane. Reaction R00084 (hemC), as in step 4 of module M00926.
(6) Hydroxymethylbilane => Uroporphyrinogen III. Reaction R03165 (H6H00_03220, H6H00_11325), as in step 5 of module M00926.
(7) Uroporphyrinogen III => Coproporphyrinogen III. Reaction R03197 (hemE), as in step 6 of module M00926.
(8) Coproporphyrinogen III => Protoporphyrinogen IX. Reaction R03220 or R06895. No gene is listed for this step.
(9) Protoporphyrinogen IX => Protoporphyrin. Protoporphyrinogen IX + 3 Oxygen <=> Protoporphyrin + 3 Hydrogen peroxide (R03222, EC 1.3.3.4). Catalysed by protoporphyrinogen/coproporphyrinogen III oxidase: hemG.
(10) Protoporphyrin => Heme. Protoporphyrin + Fe2+ <=> Heme + 2 H+ (R00310, EC 4.98.1.1). Catalysed by protoporphyrin/coproporphyrin ferrochelatase: H6H00_23275.

[Cobalamin biosynthesis, aerobic, uroporphyrinogen III => precorrin 2 => cobyrinate a,c-diamide (module M00925, partly present)]
(1) Uroporphyrinogen III => Precorrin 2. Reaction R03194 (cobA, H6H00_11325), as in step 6 of module M00846.
(2) Precorrin 2 => Precorrin 3A. Reaction R03948. No gene is listed for this step.
(3) Precorrin 3A => Precorrin 3B. Reaction R05217. No gene is listed for this step.
(4) Precorrin 3B => Precorrin 4. S-Adenosyl-L-methionine + Precorrin 3B <=> S-Adenosyl-L-homocysteine + Precorrin 4 (R05180, EC 2.1.1.131). Catalysed by cobalt-precorrin 5A hydrolase / cobalt-factor III methyltransferase / precorrin-3B C17-methyltransferase: cobJ.
(5) Precorrin 4 => Precorrin 5. S-Adenosyl-L-methionine + Precorrin 4 <=> S-Adenosyl-L-homocysteine + Precorrin 5 (R05181, EC 2.1.1.133). Catalysed by precorrin-4/cobalt-precorrin-4 C11-methyltransferase: cobM.
(6) Precorrin 5 => Precorrin 6X. Precorrin 6X + Acetate + S-Adenosyl-L-homocysteine <=> Precorrin 5 + S-Adenosyl-L-methionine + H2O (R05219, EC 2.1.1.152). Catalysed by precorrin-6A synthase: H6H00_17945.
(7) Precorrin 6X => Precorrin 6Y. Precorrin 6Y + NADP+ <=> Precorrin 6X + NADPH + H+ (R05150, EC 1.3.1.54). Catalysed by precorrin-6A/cobalt-precorrin-6A reductase: H6H00_17940.
(8) Precorrin 6Y => Precorrin 8X. 2 S-Adenosyl-L-methionine + Precorrin 6Y <=> 2 S-Adenosyl-L-homocysteine + Precorrin 8X + CO2 (R05149, EC 2.1.1.132). Catalysed by precorrin-6B C5,15-methyltransferase / cobalt-precorrin-6B C5,C15-methyltransferase: cbiE.
(9) Precorrin 8X <=> Hydrogenobyrinate (R05177, EC 5.4.99.61). Catalysed by precorrin-8X/cobalt-precorrin-8 methylmutase: H6H00_17515.
(10) Hydrogenobyrinate => Hydrogenobyrinate a,c diamide. Hydrogenobyrinate + 2 L-Glutamine + 2 ATP + 2 H2O <=> Hydrogenobyrinate a,c diamide + 2 Orthophosphate + 2 L-Glutamate + 2 ADP (R05224, EC 6.3.5.9). Catalysed by cobyrinic acid a,c-diamide synthase: H6H00_17490.
(11) Hydrogenobyrinate a,c diamide => Cob(II)yrinate a,c diamide. Hydrogenobyrinate a,c diamide + Cobalt ion + ATP + H2O <=> Cob(II)yrinate a,c diamide + Orthophosphate + ADP + H+ (R05227, EC 6.6.1.2). Catalysed by cobaltochelatase CobN: cobN (H6H00_17550).

[Further reactions]
- Cob(I)yrinate a,c diamide => Adenosyl cobyrinate a,c diamide. Cob(I)yrinate a,c diamide + ATP <=> Adenosyl cobyrinate a,c diamide + Triphosphate (R05220, EC 2.5.1.17). Catalysed by cob(I)alamin adenosyltransferase: H6H00_13965; cob(I)alamin adenosyltransferase: cobO.
- Uroporphyrinogen I => Coproporphyrinogen I. Uroporphyrinogen I <=> Coproporphyrinogen I + 4 CO2 (R04972, EC 4.1.1.37). Catalysed by uroporphyrinogen decarboxylase: hemE.
- Protoporphyrin => Magnesium protoporphyrin. ATP + Protoporphyrin + Magnesium cation + H2O <=> ADP + Orthophosphate + Magnesium protoporphyrin + 2 H+ (R03877, EC 6.6.1.1). Catalysed by magnesium chelatase subunit D: H6H00_17475; magnesium chelatase subunit I: H6H00_23505.
- Fe2+ => Fe3+. Oxygen + 4 Fe2+ + 4 H+ <=> 4 Fe3+ + 2 H2O (R00078, EC 1.16.3.1). Catalysed by bacterioferritin: bfr (H6H00_23870); bacterioferritin B: H6H00_07785; multicopper oxidase: H6H00_28775, H6H00_31025.
- Biliverdin => Bilirubin. Bilirubin + Oxidised coenzyme F420-(gamma-Glu)n <=> Biliverdin + Reduced coenzyme F420-(gamma-Glu)n (R12481, EC 1.3.98.-). Catalysed by F420H(2)-dependent biliverdin reductase: H6H00_02040.
- Heme => Heme O. Heme + H2O + trans,trans-Farnesyl diphosphate <=> Heme O + Diphosphate (R07411, EC 2.5.1.141). Catalysed by heme o synthase: H6H00_22945.
- Heme O => Heme A. Heme O + H2O + 2 Acceptor <=> Heme A + 2 Reduced acceptor (R07412, EC 1.17.99.9). Catalysed by heme a synthase: H6H00_22995.
- Heme => Biliverdin-IX-delta + Fe2+. Heme + 3 Reduced acceptor + 3 Oxygen <=> Biliverdin-IX-delta + CO + Fe2+ + 3 Acceptor + 3 H2O (R11816, EC 1.14.99.58). Catalysed by heme oxygenase (biliverdin-IX-beta and delta-forming): H6H00_16320.
- Heme => Biliverdin-IX-beta + Fe2+. Heme + 3 Reduced acceptor + 3 Oxygen <=> Biliverdin-IX-beta + CO + Fe2+ + 3 Acceptor + 3 H2O (R11817, EC 1.14.99.58). Catalysed by heme oxygenase (biliverdin-IX-beta and delta-forming): H6H00_16320.
- Cob(I)alamin => Cobamide coenzyme. ATP + Cob(I)alamin <=> Triphosphate + Cobamide coenzyme (R01492, EC 2.5.1.17). Catalysed by cob(I)alamin adenosyltransferase: H6H00_13965; cob(I)alamin adenosyltransferase: cobO.
- Cobinamide => Adenosyl cobinamide. ATP + Cobinamide <=> Triphosphate + Adenosyl cobinamide (R07268, EC 2.5.1.17). Catalysed by cob(I)alamin adenosyltransferase: H6H00_13965; cob(I)alamin adenosyltransferase: cobO.

[Modules complete in this genome]
- Cobalamin biosynthesis, cobyrinate a,c-diamide => cobalamin (M00122)
- Siroheme biosynthesis, glutamyl-tRNA => siroheme (M00846)
- Heme biosynthesis, bacteria, glutamyl-tRNA => coproporphyrin III => heme (M00926)
